A KEGG organism pathway
Organism: Pseudoduganella plicata (Prokaryotes > Bacteria > Betaproteobacteria > Pseudoduganella)
The steps and any description are KEGG's general ones. This genome's genes are matched to them by orthology.

Reaction sequence 1
1. Acetyl-CoA + Oxaloacetate <=> Citrate. Citrate + CoA <=> Acetyl-CoA + H2O + Oxaloacetate (R00351, EC 2.3.3.1). Catalysed by citrate synthase: gltA (E1742_08395).
2. Citrate <=> cis-Aconitate. Citrate <=> cis-Aconitate + H2O (R01325, EC 4.2.1.3). Catalysed by aconitate hydratase: acnA (E1742_08445).
3. cis-Aconitate <=> Isocitrate. Isocitrate <=> cis-Aconitate + H2O (R01900, EC 4.2.1.3). Catalysed by aconitate hydratase: acnA.
4. Isocitrate => Glyoxylate. Isocitrate <=> Succinate + Glyoxylate (R00479, EC 4.1.3.1). Catalysed by isocitrate/methylisocitrate lyase: aceA (E1742_06685).
5. Acetyl-CoA + Glyoxylate <=> (S)-Malate. (S)-Malate + CoA <=> Acetyl-CoA + H2O + Glyoxylate (R00472, EC 2.3.3.9). Catalysed by malate synthase: E1742_02270.
6. (S)-Malate <=> Oxaloacetate. (S)-Malate + NAD+ <=> Oxaloacetate + NADH + H+ (R00342, EC 1.1.1.37). Catalysed by malate dehydrogenase: E1742_08430.

Reaction sequence 2 (genes listed for only part of it)
1. D-Ribulose 1,5-bisphosphate => 2-Phosphoglycolate + 3-Phospho-D-glycerate. Reaction R03140. No gene is listed for this step.
2. 2-Phosphoglycolate => Glycolate. 2-Phosphoglycolate + H2O <=> Glycolate + Orthophosphate (R01334, EC 3.1.3.18). Catalysed by phosphoglycolate phosphatase: E1742_10060, E1742_14505, E1742_19700.
3. Glycolate + Oxygen <=> Glyoxylate + Hydrogen peroxide (R00475, EC 1.1.3.15). Catalysed by glycolate dehydrogenase FAD-linked subunit: E1742_20600; glycolate dehydrogenase iron-sulfur subunit: glcF (E1742_20610).
4. Hydrogen peroxide => Oxygen. 2 Hydrogen peroxide <=> Oxygen + 2 H2O (R00009, EC 1.11.1.6). Catalysed by catalase: E1742_01265, E1742_08480, E1742_11015, E1742_13610.
5. From the product of step 3: Glyoxylate + L-Glutamate => 2-Oxoglutarate + Glycine. Glycine + 2-Oxoglutarate <=> Glyoxylate + L-Glutamate (R00372, EC 2.6.1.44). Catalysed by alanine-glyoxylate transaminase / serine-glyoxylate transaminase / serine-pyruvate transaminase: E1742_24875.
* Alternative to step 5: Glyoxylate => Glycine. L-Alanine + Glyoxylate <=> Pyruvate + Glycine (R00369, EC 2.6.1.44). Catalysed by alanine-glyoxylate transaminase / serine-glyoxylate transaminase / serine-pyruvate transaminase: E1742_24875.
6. Glycine => L-Serine. 5,10-Methylenetetrahydrofolate + Glycine + H2O <=> Tetrahydrofolate + L-Serine (R00945, EC 2.1.2.1). Catalysed by glycine hydroxymethyltransferase: E1742_24225.
7. L-Serine + Glyoxylate <=> Hydroxypyruvate + Glycine (R00588, EC 2.6.1.45). Catalysed by alanine-glyoxylate transaminase / serine-glyoxylate transaminase / serine-pyruvate transaminase: E1742_24875.
8. Hydroxypyruvate => D-Glycerate. D-Glycerate + NAD+ <=> Hydroxypyruvate + NADH + H+ (R01388, EC 1.1.1.29, 1.1.1.81). Catalysed by glycerate dehydrogenase: E1742_00460; glyoxylate/hydroxypyruvate reductase: E1742_16545. Alternatively: D-Glycerate + NADP+ <=> Hydroxypyruvate + NADPH + H+ (R01392, EC 1.1.1.79, 1.1.1.81). Catalysed by glyoxylate/hydroxypyruvate reductase: E1742_16545.
9. D-Glycerate => 3-Phospho-D-glycerate. Reaction R01514. No gene is listed for this step.
10. From the product of step 7: Glycine => Ammonia. Glycine + Tetrahydrofolate + NAD+ <=> 5,10-Methylenetetrahydrofolate + Ammonia + CO2 + NADH + H+ (R01221, EC 1.4.1.27). Catalysed by glycine cleavage system P protein (glycine dehydrogenase): gcvP (E1742_05000); dihydrolipoyl dehydrogenase: lpdA (E1742_08325), lpdA (E1742_10605), E1742_16975; glycine cleavage system T protein (aminomethyltransferase): gcvT (E1742_04990); glycine cleavage system H protein: gcvH (E1742_04995).

Further reactions
* Acetyl-CoA => Acetoacetyl-CoA. 2 Acetyl-CoA <=> CoA + Acetoacetyl-CoA (R00238, EC 2.3.1.9). Catalysed by acetyl-CoA C-acetyltransferase: E1742_02680, E1742_13035, E1742_15400, E1742_16710.
* Acetoacetyl-CoA => (R)-3-Hydroxybutanoyl-CoA. (R)-3-Hydroxybutanoyl-CoA + NADP+ <=> Acetoacetyl-CoA + NADPH + H+ (R01977, EC 1.1.1.36). Catalysed by acetoacetyl-CoA reductase: phbB (E1742_15395).
* Formate <=> CO2. Formate + NAD+ <=> H+ + CO2 + NADH (R00519, EC 1.17.1.9). Catalysed by formate dehydrogenase major subunit: E1742_05975, E1742_25205, E1742_25775; formate dehydrogenase iron-sulfur subunit: E1742_25210, E1742_25780; formate dehydrogenase subunit gamma: E1742_25220, E1742_25790; formate dehydrogenase beta subunit: E1742_05980.
* Glycolate <=> Glyoxylate. Glycolate + NADP+ <=> Glyoxylate + NADPH + H+ (R00465, EC 1.1.1.79). Catalysed by glyoxylate/hydroxypyruvate reductase: E1742_16545.
* Glycolate => Glyoxylate. Glycolate + Acceptor <=> Glyoxylate + Reduced acceptor (R00476, EC 1.1.99.14). Catalysed by glycolate dehydrogenase FAD-linked subunit: E1742_20600; glycolate dehydrogenase iron-sulfur subunit: glcF.
* Glycolate <=> Glyoxylate. Glycolate + NAD+ <=> Glyoxylate + NADH + H+ (R00717, EC 1.1.1.29). Catalysed by glycerate dehydrogenase: E1742_00460.
* L-Glutamate => L-Glutamine. ATP + L-Glutamate + Ammonia <=> ADP + Orthophosphate + L-Glutamine (R00253, EC 6.3.1.2). Catalysed by glutamine synthetase: E1742_13630.
* Hydroxypyruvate <=> 2-Hydroxy-3-oxopropanoate (R01394, EC 5.3.1.22). Catalysed by hydroxypyruvate isomerase: E1742_24800.
* D-Glycerate => 2-Phospho-D-glycerate. D-Glycerate + ATP <=> 2-Phospho-D-glycerate + ADP (R08572, EC 2.7.1.165). Catalysed by glycerate 2-kinase: E1742_09265.
* Acetate => Acetyl-CoA. ATP + Acetate + CoA <=> AMP + Diphosphate + Acetyl-CoA (R00235, EC 6.2.1.1). Catalysed by acetyl-CoA synthetase: acs (E1742_22240).
* 4-Hydroxy-2-oxoglutarate <=> Pyruvate + Glyoxylate (R00470, EC 4.1.3.42). Catalysed by 2-dehydro-3-deoxyphosphogluconate aldolase / (4S)-4-hydroxy-2-oxoglutarate aldolase: eda (E1742_09520).
* N-Formylderivatives => Formate. N-Formyl-L-glutamate + H2O <=> Formate + L-Glutamate (R00525, EC 3.5.1.68). Catalysed by N-formylglutamate deformylase: hutG (E1742_12920).
* N-Formylderivatives => Formate. 10-Formyltetrahydrofolate + H2O <=> Formate + Tetrahydrofolate (R00944, EC 3.5.1.10). Catalysed by formyltetrahydrofolate deformylase: purU (E1742_24915).
* meso-Tartaric acid <=> 2-Hydroxy-3-oxosuccinate. meso-Tartaric acid + NAD+ <=> 2-Hydroxy-3-oxosuccinate + NADH + H+ (R02545, EC 1.1.1.93). Catalysed by tartrate dehydrogenase/decarboxylase / D-malate dehydrogenase: E1742_17725.
* (R,R)-Tartaric acid <=> 2-Hydroxy-3-oxosuccinate. (R,R)-Tartaric acid + NAD+ <=> 2-Hydroxy-3-oxosuccinate + NADH + H+ (R06180, EC 1.1.1.93). Catalysed by tartrate dehydrogenase/decarboxylase / D-malate dehydrogenase: E1742_17725.

Compounds on the reference map, across all species
Oxygen; CO2; Ammonia; Pyruvate; Acetyl-CoA; L-Glutamate; 2-Oxoglutarate; Hydrogen peroxide; Acetate; Oxaloacetate; Glycine; Succinate; Glyoxylate; Formate; L-Glutamine; L-Serine; Succinyl-CoA; Propanoyl-CoA; Glycerone phosphate; Butanoyl-CoA; (S)-Malate; Citrate; Glycolate; Hydroxypyruvate; 3-Phospho-D-glycerate; Oxalate; D-Glycerate; Glycolaldehyde; Isocitrate; Oxalyl-CoA; Acetoacetyl-CoA; cis-Aconitate; meso-Tartaric acid; 2-Phospho-D-glycerate; (S)-Methylmalonyl-CoA; Formyl-CoA; Crotonoyl-CoA; Pentanoyl-CoA; (R,R)-Tartaric acid; Dihydroxyfumarate; 2-Phosphoglycolate; 4-Hydroxy-2-oxoglutarate; 2-Hydroxy-3-oxopropanoate; D-Ribulose 1,5-bisphosphate; (R)-Methylmalonyl-CoA; Ethylene glycol; Mesaconate; 3-Ethylmalate; 3-Oxalomalate; 3-Propylmalate; Formyl phosphate; 2-Hydroxy-3-oxoadipate; 2-Hydroxy-3-oxosuccinate; trans-2,3-Epoxysuccinate; (R)-3-Hydroxybutanoyl-CoA; L-threo-3-Methylaspartate; L-Malyl-CoA; L-erythro-3-Methylmalyl-CoA; 2-Methylfumaryl-CoA; N-Formylderivatives; (2S)-Ethylmalonyl-CoA; (2S)-Methylsuccinyl-CoA; (2R)-Ethylmalonyl-CoA; D-Ribulose 1-phosphate

The pathway described above: Glyoxylate and dicarboxylate metabolism - Pseudoduganella plicata
KEGG pathway mpli00630
Class: Metabolism > Carbohydrate metabolism

Modules complete in this genome
* Glyoxylate cycle (M00012)
* Glycine cleavage system (M00621)

Related pathways
* Glycolysis / Gluconeogenesis; Citrate cycle (TCA cycle); Pentose phosphate pathway; Ascorbate and aldarate metabolism; Fatty acid degradation; Purine metabolism; Alanine, aspartate and glutamate metabolism; Glycine, serine and threonine metabolism; Pyruvate metabolism; Carbon fixation by Calvin cycle; Vitamin B6 metabolism; Nitrogen metabolism
